Organism: Mus musculus
Source: Rat Genome Database disease ontology annotations
Evidence codes: ISO sequence orthology

Genes annotated directly (2):
- Irf2bpl (interferon regulatory factor 2 binding protein-like): ISO from ClinVar
- Phip (pleckstrin homology domain interacting protein): ISO from ClinVar

Disease: chronic spontaneous urticaria
A chronic urticaria that is characterized by urticaria independent of any exogenous stimulus.
Identifier: DOID:0080749
Synonyms: chronic idiopathic urticaria; chronic spontaneous urticarias
Parent terms: is a chronic urticaria
